Pathway: Quorum sensing - Chryseobacterium balustinum
KEGG pathway cbp02024
Organism: Chryseobacterium balustinum (Prokaryotes > Bacteria > Bacteroidota > Chryseobacterium)
The steps and any description are KEGG's general ones. This genome's genes are matched to them by orthology.
Only part of this genome's gene assignments is listed here.
Class: Cellular Processes > Cellular community - prokaryotes

Genes:
  ribA (EB354_17575): GTP cyclohydrolase II [K01497; EC 3.5.4.25]
  EB354_05725: anthranilate synthase component I family protein [K01657; EC 4.1.3.27]
  EB354_05720: aminodeoxychorismate/anthranilate synthase component II [K01658; EC 4.1.3.27]
  EB354_09455: pectate lyase [K01728; EC 4.2.2.2]
  EB354_12920: long-chain fatty acid--CoA ligase [K01897; EC 6.2.1.3]
  EB354_14810: long-chain fatty acid--CoA ligase [K01897; EC 6.2.1.3]
  EB354_09460: hypothetical protein [K01996]
  EB354_02010: hypothetical protein [K01999]
  secA (EB354_20590): preprotein translocase subunit SecA [K03070; EC 7.4.2.8]
  secE (EB354_00065): preprotein translocase subunit SecE [K03073]
  secG (EB354_01615): preprotein translocase subunit SecG [K03075]
  secY (EB354_17935): preprotein translocase subunit SecY [K03076]
  EB354_06645: signal recognition particle protein [K03106; EC 3.6.5.4]
  ftsY (EB354_01045): fused signal recognition particle receptor [K03110]
  yajC (EB354_22290): preprotein translocase subunit YajC [K03210]
  yidC (EB354_16360): YidC/Oxa1 family membrane protein insertase [K03217]
  ribD (EB354_17060): bifunctional diaminohydroxyphosphoribosylaminopyrimidine deaminase/5-amino-6-(5-phosphoribosylamino)uracil reductase RibD [K11752; EC 3.5.4.26, 1.1.1.193]
  secD (EB354_09840): SecD/SecF fusion protein [K12257]
  EB354_00910: efflux transporter outer membrane subunit [K18139]
  EB354_04760: TolC family protein [K18139]
  EB354_07945: efflux transporter outer membrane subunit [K18139]
  EB354_12140: efflux transporter outer membrane subunit [K18139]
  EB354_15665: TolC family protein [K18139]
